Fatty acid beta-oxidation in Pontibacillus chungwhensis BH030062

Class: Lipid metabolism. Proteins placed by automatic annotation (unreviewed entries).

Member: 3-hydroxyacyl-CoA dehydrogenase (EC 1.1.1.35). Genes: N780_18560 (A0A0A2UTJ4)
  a (3S)-3-hydroxyacyl-CoA + NAD(+) = a 3-oxoacyl-CoA + NADH + H(+) [RHEA:22432]
